Organism: Carpinus fangiana
Source: MapMan bin assignment (PLAZA 5.0)

Genes assigned to this bin (2):
- Cfa010099
- Cfa009825

MapMan bin: Chromatin organisation > nucleosome remodeling > ISWI chromatin remodeling complexes > ISWI-CDM complex > component DDP
Identifier: 12.4.2.2.1
Parent bin: Chromatin organisation > nucleosome remodeling > ISWI chromatin remodeling complexes > ISWI-CDM complex
